# Pentose phosphate pathway - Anaplasma marginale Florida
KEGG pathway amf00030
Organism: Anaplasma marginale Florida (Prokaryotes > Bacteria > Alphaproteobacteria > Anaplasma)
Derived from the reference map by orthology, which does not show that the pathway is active here.
Class: Metabolism > Carbohydrate metabolism

The pentose phosphate pathway is a process of glucose turnover that produces NADPH as reducing equivalents and pentoses as essential parts of nucleotides. There are two different phases in the pathway. One is irreversible oxidative phase in which glucose-6P is converted to ribulose-5P by oxidative decarboxylation, and NADPH is generated. The other is reversible non-oxidative phase in which phosphorylated sugars are interconverted to generate xylulose-5P, ribulose-5P, and ribose-5P. Phosphoribosyl pyrophosphate (PRPP) formed from ribose-5P is an activated compound used in the biosynthesis of histidine and purine/pyrimidine nucleotides. This pathway map also shows the Entner-Doudoroff pathway where 6-P-gluconate is dehydrated and then cleaved into pyruvate and glyceraldehyde-3P.

Pentose phosphate pathway, non-oxidative phase, fructose-6P => ribose-5P (module M00007, complete in this genome)
Step 1: D-Fructose 6-phosphate + D-Glyceraldehyde 3-phosphate <=> D-Erythrose 4-phosphate + D-Xylulose 5-phosphate (R01067, EC 2.2.1.1). Catalysed by transketolase: tktA (AMF_638).
Step 2: D-Erythrose 4-phosphate + D-Fructose 6-phosphate <=> Sedoheptulose 7-phosphate + D-Glyceraldehyde 3-phosphate. Sedoheptulose 7-phosphate + D-Glyceraldehyde 3-phosphate <=> D-Erythrose 4-phosphate + D-Fructose 6-phosphate (R08575, EC 2.2.1.2). Catalysed by transaldolase: AMF_498.
Step 3: Sedoheptulose 7-phosphate + D-Glyceraldehyde 3-phosphate <=> D-Ribose 5-phosphate + D-Xylulose 5-phosphate (R01641, EC 2.2.1.1). Catalysed by transketolase: tktA.
Step 4: D-Xylulose 5-phosphate <=> D-Ribulose 5-phosphate. D-Ribulose 5-phosphate <=> D-Xylulose 5-phosphate (R01529, EC 5.1.3.1). Catalysed by ribulose-phosphate 3-epimerase: rpe (AMF_913).
Step 5: D-Ribulose 5-phosphate <=> D-Ribose 5-phosphate. D-Ribose 5-phosphate <=> D-Ribulose 5-phosphate (R01056, EC 5.3.1.6). Catalysed by ribose 5-phosphate isomerase B: rpiB (AMF_425).

Further reactions
D-Fructose 1,6-bisphosphate <=> D-Glyceraldehyde 3-phosphate. D-Fructose 1,6-bisphosphate <=> Glycerone phosphate + D-Glyceraldehyde 3-phosphate (R01068, EC 4.1.2.13). Catalysed by fructose-bisphosphate aldolase, class I: fbaB (AMF_901).
D-Ribose 5-phosphate <=> 5-Phospho-alpha-D-ribose 1-diphosphate. ATP + D-Ribose 5-phosphate <=> AMP + 5-Phospho-alpha-D-ribose 1-diphosphate (R01049, EC 2.7.6.1). Catalysed by ribose-phosphate pyrophosphokinase: prsA (AMF_784).
D-Fructose 1,6-bisphosphate => D-Fructose 6-phosphate. D-Fructose 1,6-bisphosphate + H2O <=> D-Fructose 6-phosphate + Orthophosphate (R00762, EC 3.1.3.11). Catalysed by fructose-1,6-bisphosphatase II: glpX (AMF_738).

Compounds on the reference map, across all species
Pyruvate; D-Glucose; D-Fructose 6-phosphate; D-Ribose 5-phosphate; D-Glyceraldehyde 3-phosphate; 5-Phospho-alpha-D-ribose 1-diphosphate; D-Ribose; 3-Phospho-D-glycerate; D-Glucono-1,5-lactone; D-Ribulose 5-phosphate; 2-Dehydro-3-deoxy-D-gluconate; beta-D-Glucose; D-Xylulose 5-phosphate; D-Gluconic acid; D-Glycerate; D-Erythrose 4-phosphate; 6-Phospho-D-gluconate; D-Fructose 1,6-bisphosphate; D-Glyceraldehyde; alpha-D-Ribose 1-phosphate; 2-Phospho-D-glycerate; alpha-D-Glucose 6-phosphate; 2-Deoxy-D-ribose 1-phosphate; 2-Deoxy-D-ribose 5-phosphate; D-Ribose 1,5-bisphosphate; beta-D-Glucose 6-phosphate; D-Ribulose 1,5-bisphosphate; 6-Phospho-2-dehydro-D-gluconate; D-Glucono-1,5-lactone 6-phosphate; Deoxyribose; Sedoheptulose; 2-Amino-2-deoxy-D-gluconate; 2-Dehydro-3-deoxy-6-phospho-D-gluconate; Sedoheptulose 7-phosphate; D-arabino-Hex-3-ulose 6-phosphate; 2-Keto-D-gluconic acid; D-Glucosaminate-6-phosphate

Modules complete in this genome
PRPP biosynthesis, ribose-5P => PRPP (M00005)
Pentose phosphate pathway, non-oxidative phase, fructose-6P => ribose-5P (M00007)

Related pathways
Glycolysis / Gluconeogenesis; Purine metabolism; Pyrimidine metabolism; Glyoxylate and dicarboxylate metabolism; Vitamin B6 metabolism
